Malonyl-CoA biosynthesis in Anoxybacteroides voinovskiense

Class: Lipid metabolism. Proteins placed by automatic annotation (unreviewed entries).

Sub-pathway: malonyl-CoA from acetyl-CoA
Step 1 of 1: biotin carboxylase (EC 6.3.4.14). Genes: GGR02_001246 (A0A840DK80), GGR02_001671 (A0A840DV67)
  N(6)-biotinyl-L-lysyl-[protein] + hydrogencarbonate + ATP = N(6)-carboxybiotinyl-L-lysyl-[protein] + ADP + phosphate + H(+) [RHEA:13501]
Step 1 of 1: acetyl-CoA carboxytransferase (EC 2.1.3.15). Genes: accD (GGR02_002547, A0A840DNU4), accA (GGR02_002546, A0A840DSU9)
  N(6)-carboxybiotinyl-L-lysyl-[protein] + acetyl-CoA = N(6)-biotinyl-L-lysyl-[protein] + malonyl-CoA [RHEA:54728]
